One subsystem of EMBL GEMs Nocardioides psychrotolerans CGMCC 1 11156, a genome-scale metabolic model of Nocardioides psychrotolerans CGMCC 1 11156: 3 reactions and 3 genes.
The model file names no subsystems; reactions are grouped by the subsystem or pathway that their identifiers have in BiGG, VMH, KEGG or MetaCyc, so a group may be only a fragment of its pathway.

1. FMN reductase  NADPH dependent
   FMN + H+ + NADPH -> NADP+ + Flavin mononucleotide reduced  (cytosol)

2. NADH dehydrogenase  Menaquinone 7  no proton
   H+ + NADH + Menaquinone 7 -> NAD+ + Menaquinol 7  (cytosol)
   Genes: WP_091113455.1

3. Nitrate reductase
   2 H+ [cytosol] + Nitrate [cytosol] + Menaquinol 7 [cytosol] -> H2O [cytosol] + Nitrite [cytosol] + 2 H+ [extracellular space] + Menaquinone 7 [cytosol]
   Genes: WP_091110877.1 and WP_091110878.1

Genes: WP_091113455.1, WP_091110877.1, WP_091110878.1

Subsystem: Membrane bioenergetics